myo-inositol biosynthesis

Organism: Olea europaea var. sylvestris
Source: Oeuropaea_sylvestrisCyc enzyme list, placed on PMN pathways by enzyme name (computationally predicted pathway/genome database)

Reaction steps:
1. D-glucopyranose 6-phosphate => 1D-myo-inositol 3-monophosphate (EC 5.5.1.4; MYO-INOSITOL-1-PHOSPHATE-SYNTHASE-RXN)
   enzyme: inositol-3-phosphate synthase, encoded by Oeu032169.1, Oeu056586.1
2. 1D-myo-inositol 3-monophosphate + H2O => myo-inositol + phosphate (EC 3.1.3.25; MYO-INOSITOL-1OR-4-MONOPHOSPHATASE-RXN)
   no enzyme is linked to this step in the database

Genes (2): Oeu032169.1, Oeu056586.1

Identifier: PWY-2301
Pathway class: Cyclitol Biosynthesis
Evidence in the reference record: computational

Summary (from the reference record of this pathway):
Inositol is the generic name for 1,2,3,4,5,6-cyclohexanehexol. Epimerization of the six hydroxyl groups results in nine stereoisomers. myo-Inositol is the physiologically most common tereoisomer and is abundantly (but not universally) distributed throughout much of the biological system. myo-Inositol is an essential polyol in eukaryotes, where its phospholipid derivative phosphatidylinositol (PI) is an important constituent of phospholipid membranes. PI is also cleaved by phospholipase C to generate inositol phosphate (IP) and diacyglycerol, both of which are central cell signalling molecules. In prokaryotes inositol is not as widely spread as in eukaryotes. While it is commonly found in archaebacteria, where its derivatives serve an important role in osmotic protection at high temperatures [PMID 12220406], it is absent (or present in very low amounts) from most eubacteria, with the exception of the Actinomycetales group, which includes the streptomycetes, corynebacteria and mycobacteria. In these organisms a phosphorylated inositol is an intermediate in the synthesis of a major thiol called mycothiol [PMID 11544359]. Mycothiol is important in maintaining the redox balance in the cell, in protection from oxidative stress, and in cysteine storage. In addition, the corynebacteria and mycobacteria produce several cell wall lipoglycans from PI. In these compounds the lipid moieties which are attached to the PI act as anchors in the cell envelope. PI-containing molecules have been shown to be essential for growth of the fast-growing species Mycobacterium smegmatis, as mutants lacking PI synthase are not viable [PMID 10889206]. In most other eubacteria inositol compounds (small soluble molecules or lipids) are undetected or represent very minor components. Earlier work found that various strains of Escherichia coli, Salmonella enterica enterica serovar Typhimurium and Pseudomonas sp. did not contain any PI [PMID 4552305, 844323]. Later work discovered readily measurable amounts of PI and PI synthase in Pseudomonas syringae, Pantoea agglomerans, and Ice+ strains of Escherichia coli (these are strains that promote ice-nucleation) [PMID 1848220]. However, phosphatidylinositol in these Escherichia coli strains represents less than 0.01% of total phospholipid in the cells [PMID 1848220]. In all myo-inositol-producing organisms studied to date myo-inositol is produced via dephosphorylation of L-myo-inositol 1-phosphate, which is generated from glucose 6-phosphate in a rate-limiting step by L-myo-inositol 1-phosphate synthase (MIPS).
